Pathway: TGF-beta signaling pathway - Mizuhopecten yessoensis (Yesso scallop)
KEGG pathway myi04350
Organism: Mizuhopecten yessoensis (Yesso scallop) (Eukaryotes > Animals > other Protostomes > Mollusks)
Genes are placed on KEGG's reference pathway by orthology. The organism may not use every step.
Class: Environmental Information Processing > Signal transduction

## Interactions and regulation (reference wiring, genes placed by orthology)
  Key: -> activation, -| inhibition, => induced expression, =| repressed expression, --- binding, -+- dissociation, ..> indirect effect, -/- lost interaction, ... state change.
  110466127 [BMP2]/110459184 [BMP2]/110466608 [BMP2] -> 110451209 [BMPR1B]/110450755 [ACVR1]
  110451209 [BMPR1B]/110450755 [ACVR1] -> 110454854 [SMAD5] (phosphorylation)
  110451209 [BMPR1B]/110450755 [ACVR1] --- 110442406 [BMPR2]; 110446575 [NEO1]/110454080 [NEO1]
  110446329 [INHBB] -> 110451209 [BMPR1B]/110450755 [ACVR1]
  110455973 [RGMA] --- 110451209 [BMPR1B]/110450755 [ACVR1]
  110454854 [SMAD5] -> 110466964 [SMAD4]
  110461147 [GREM] -| 110466127 [BMP2] group (110466127 [BMP2], 110459184 [BMP2], 110466608 [BMP2], 110465759 [BMP7])
  110466127 [BMP2] group -> 110442406 [BMPR2]
  110447258 [CHRD] -| 110466127 [BMP2] group
  110467356 [NOG]/110467357 [NOG] -| 110466127 [BMP2] group
  110459790 [BAMBI] -| 110451209 [BMPR1B]/110450755 [ACVR1]
  110461316 [ERK] -| 110454854 [SMAD5]
  110459790 [BAMBI] -| 110458522 [TGFBR1]
  110466032 [SMAD6] -| 110454854 [SMAD5]
  110466032 [SMAD6] --- 110456745 [SMURF]
  110456745 [SMURF] -| 110458522 [TGFBR1]
  110466964 [SMAD4] -> the complex of 110463440 [TFDP1] + 110450832 [E2F4_5] + 110462692 [RBL1]
  the complex of 110463440 [TFDP1] + 110450832 [E2F4_5] + 110462692 [RBL1] =| 110459724 [MYC]
  110440516 [SKI] --- the complex of 110457536 [HDAC1_2] + 110466965 [SIN3A]
  the complex of 110440516 [SKI] + 110457536 [HDAC1_2] + 110466965 [SIN3A] -| 110466964 [SMAD4]
  110450161 [FST]/110445601 [FST] -| 110446329 [INHBB]
  110446329 [INHBB] -| 110458092 [NODAL]
  110459790 [BAMBI] -| 110450755 [ACVR1]
  110442272 [PPP2R1]/110457665 [PPP2C] -> 110457708 [RPS6KB] (dephosphorylation)
  110466964 [SMAD4] => 110448541 [PITX2]

## Genes
  110447258: chordin-like [K04657]
  110467356: noggin-like [K04658]
  110467357: noggin-2-like [K04658]
  110461147: gremlin-2-like [K23318]
  110450161: follistatin-like [K04661]
  110445601: follistatin-A-like isoform X1 [K04661]
  110466127: bone morphogenetic protein 2-like [K21283]
  110459184: bone morphogenetic protein 2-like [K21283]
  110466608: bone morphogenetic protein 2-like [K21283]
  110446329: inhibin beta A chain-like [K22687]
  110465759: bone morphogenetic protein 7-like [K16621]
  110456360: thrombospondin type-1 domain-containing protein 4-like [K23377]
  110457429: fibrillin-2-like isoform X1 [K06825]
  110458092: nodal homolog [K04666]
  110451209: bone morphogenetic protein receptor type-1B-like [K13578; EC 2.7.11.30]
  110450755: activin receptor type-1-like [K04675; EC 2.7.11.30]
  110442406: uncharacterized protein LOC110442406 isoform X1 [K04671; EC 2.7.11.30]
  110446575: fibronectin-like isoform X1 [K06766]
  110454080: neogenin-like isoform X1 [K06766]
  110455973: repulsive guidance molecule A-like [K23096]
  110458522: TGF-beta receptor type-1-like [K04674; EC 2.7.11.30]
  110459790: BMP and activin membrane-bound inhibitor homolog [K10162]
  110454854: mothers against decapentaplegic homolog 5-like isoform X1 [K16790]
  110466964: mothers against decapentaplegic homolog 4-like isoform X1 [K04501]
  110466032: mothers against decapentaplegic homolog 6-like [K04677]
  110456745: E3 ubiquitin-protein ligase SMURF2-like [K04678; EC 2.3.2.26]
  110442795: uncharacterized protein LOC110442795 isoform X1 [K04679]
  110455961: E3 ubiquitin-protein ligase RBX1 [K03868; EC 2.3.2.32]
  110451924: cullin-1-like [K03347]
  110444357: S-phase kinase-associated protein 1 [K03094]
  110461316: mitogen-activated protein kinase 1-like [K04371; EC 2.7.11.24]
  110449961: ras-like GTP-binding protein RhoL [K04513]
  110443830: ras-like GTP-binding protein RHO [K04513]
  110442272: serine/threonine-protein phosphatase 2A 65 kDa regulatory subunit A alpha isoform-like [K03456]
  110457665: serine/threonine-protein phosphatase 2A catalytic subunit beta isoform isoform X1 [K04382; EC 3.1.3.16]
  110457708: ribosomal protein S6 kinase beta-1-like [K04688; EC 2.7.11.1]
  110462692: retinoblastoma-like protein 1 isoform X1 [K04681]
  110450832: transcription factor E2F5-like isoform X1 [K04682]
  110463440: transcription factor Dp-1-like isoform X1 [K04683]
  110461843: CREB-binding protein-like isoform X1 [K04498; EC 2.3.1.48]
  110440516: ski oncogene-like [K26503]
  110466965: paired amphipathic helix protein Sin3a-like isoform X1 [K11644]
  110457536: probable histone deacetylase 1-B [K06067; EC 3.5.1.98]
  110461564: homeobox protein AKR-like [K19553]
  110459724: transcriptional regulator Myc-2-like [K04377]
  110448541: pituitary homeobox x-like isoform X1 [K04686]
